Organism: Sequoiadendron giganteum
Source: MapMan bin assignment (PLAZA 5.0)

Genes assigned to this bin (4):
SEGI_04769, SEGI_11579, SEGI_23391, SEGI_24124

MapMan bin: Cell wall organisation > pectin > modification and degradation > polygalacturonase activities > non-catalytic polygalacturonase regulator
Identifier: 21.3.5.1.4
Parent bin: Cell wall organisation > pectin > modification and degradation > polygalacturonase activities
